# Sulfur relay system - Tenebrio molitor (yellow mealworm)
KEGG pathway tmol04122
Organism: Tenebrio molitor (yellow mealworm) (Eukaryotes > Animals > Insects > Coleoptera)
Derived from the reference map by orthology, which does not show that the pathway is active here.
Only part of this genome's gene assignments is listed here.
Class: Genetic Information Processing > Folding, sorting and degradation

[Interactions and regulation (reference wiring, genes placed by orthology)]
* Key: -> activation, -| inhibition, => induced expression, =| repressed expression, --- binding, -+- dissociation, ..> indirect effect, -/- lost interaction, ... state change.
* Ctu1 -> Ctu2
* Nfs1 -> Uba4
* Urm1 -> Uba4
* Mocs2B --- Uba4

[Genes]
* Mocs2B (138124198): molybdopterin synthase catalytic subunit [K03635; EC 2.8.1.12]
* Nfs1 (138130641): cysteine desulfurase [K04487; EC 2.8.1.7]
* Uba4 (138135606): adenylyltransferase and sulfurtransferase [K11996; EC 2.7.7.80, 2.8.1.11]
* Urm1 (138124113): ubiquitin related modifier 1 [K12161]
* Ctu1 (138125336): cytoplasmic tRNA 2-thiolation protein 1 [K14168; EC 2.7.7.-]
* Ctu2 (138138545): cytoplasmic tRNA 2-thiolation protein 2 [K14169]
